Pathway: Valine, leucine and isoleucine degradation - Corynebacterium simulans
KEGG pathway csp00280
Organism: Corynebacterium simulans (Prokaryotes > Bacteria > Actinomycetota > Corynebacterium)
The steps and any description are KEGG's general ones. This genome's genes are matched to them by orthology.
Class: Metabolism > Amino acid metabolism

Reactions
L-Leucine <=> 4-Methyl-2-oxopentanoate. L-Leucine + 2-Oxoglutarate <=> 4-Methyl-2-oxopentanoate + L-Glutamate (R01090, EC 2.6.1.42). Catalysed by branched-chain amino acid aminotransferase: ilvE (WM42_2244).
Enzyme N6-(dihydrolipoyl)lysine => Enzyme N6-(lipoyl)lysine. Enzyme N6-(dihydrolipoyl)lysine + NAD+ <=> Enzyme N6-(lipoyl)lysine + NADH + H+ (R07618, EC 1.8.1.4). Catalysed by dihydrolipoyl dehydrogenase: WM42_1106.
Propanoyl-CoA => (S)-Methylmalonyl-CoA. ATP + Propanoyl-CoA + HCO3- <=> ADP + Orthophosphate + (S)-Methylmalonyl-CoA (R01859, EC 6.4.1.3). Catalysed by acetyl-CoA/propionyl-CoA/long-chain acyl-CoA carboxylase, biotin carboxylase, biotin carboxyl carrier protein: WM42_0810, WM42_0765; propionyl-CoA/long-chain acyl-CoA carboxylase carboxyl transferase subunit: WM42_0803, WM42_0801; acyl-CoA carboxylase epsilon subunit: WM42_0804.
Acetyl-CoA <=> Acetoacetyl-CoA. 2 Acetyl-CoA <=> CoA + Acetoacetyl-CoA (R00238, EC 2.3.1.9). Catalysed by acetyl-CoA C-acetyltransferase: WM42_0769, WM42_1847.
(S)-3-Hydroxyisobutyrate <=> (S)-Methylmalonate semialdehyde. (S)-3-Hydroxyisobutyrate + NAD+ <=> (S)-Methylmalonate semialdehyde + NADH + H+ (R05066, EC 1.1.1.31). Catalysed by 3-hydroxyisobutyrate dehydrogenase: WM42_1042.
L-Valine <=> 3-Methyl-2-oxobutanoic acid. L-Valine + 2-Oxoglutarate <=> 3-Methyl-2-oxobutanoic acid + L-Glutamate (R01214, EC 2.6.1.42). Catalysed by branched-chain amino acid aminotransferase: ilvE.
L-Isoleucine <=> (S)-3-Methyl-2-oxopentanoic acid. L-Isoleucine + 2-Oxoglutarate <=> (S)-3-Methyl-2-oxopentanoic acid + L-Glutamate (R02199, EC 2.6.1.42). Catalysed by branched-chain amino acid aminotransferase: ilvE.
L-3-Aminoisobutanoate <=> (S)-Methylmalonate semialdehyde. L-3-Aminoisobutanoate + 2-Oxoglutarate <=> (S)-Methylmalonate semialdehyde + L-Glutamate (R04188, EC 2.6.1.22). Catalysed by 4-aminobutyrate aminotransferase / (S)-3-amino-2-methylpropionate transaminase / 5-aminovalerate transaminase: gabT (WM42_0732).
